Fatty acid biosynthesis in Aeromonas bestiarum
Subsystem of Aeromonas_bestiarum_S23_bc23__testmultiplegenomes_RAST_fbamodel_SEED_model (TheMEMOLab/SalmonMicrobialGenomeAtlas_SMGA), a genome-scale metabolic model of Aeromonas bestiarum. It holds 35 reactions and 24 genes.
The model file names no subsystems; reactions are grouped by the subsystem or pathway that their identifiers have in BiGG, VMH, KEGG or MetaCyc, so a group may be only a fragment of its pathway.

reaction | equation | compartment | EC | gene rule | PMID
rxn05334_c0: (3R)-3-Hydroxybutanoyl-[acyl-carrier-protein] hydro-lyase | (R)-3-Hydroxyoctanoyl-[acyl-carrier protein] <-> H2O + (2E)-Octenoyl-[acp] | cytosol_0 | 2.3.1.85, 2.3.1.86, 4.2.1.58 | Aeromonas_bestiarum_S23_bc23__testmultiplegenomes.RAST.CDS.2484 or Aeromonas_bestiarum_S23_bc23__testmultiplegenomes.RAST.CDS.1385 | -
rxn05325_c0: Octanoyl acyl carrier protein malonyl CoA C acyltransferasedecarboxylating oxoacyl and enoyl reducing | NADH + H+ + (2E)-Octenoyl-[acp] -> NAD + Octanoyl-ACP | cytosol_0 | 1.3.1.9, 2.3.1.86 | Aeromonas_bestiarum_S23_bc23__testmultiplegenomes.RAST.CDS.3628 or Aeromonas_bestiarum_S23_bc23__testmultiplegenomes.RAST.CDS.968 | -
rxn05343_c0: Octanoyl acyl carrier protein malonyl acyl carrier protein C acyltransferase decarboxylating | Octanoyl-ACP + Malonyl-acyl-carrierprotein- -> CO2 + 3-oxodecanoyl-acp + ACP | cytosol_0 | 2.3.1.179, 2.3.1.180, 2.3.1.41 | Aeromonas_bestiarum_S23_bc23__testmultiplegenomes.RAST.CDS.1155 or Aeromonas_bestiarum_S23_bc23__testmultiplegenomes.RAST.CDS.1416 or Aeromonas_bestiarum_S23_bc23__testmultiplegenomes.RAST.CDS.143 or Aeromonas_bestiarum_S23_bc23__testmultiplegenomes.RAST.CDS.129 | -
rxn05338_c0: (3R)-3-Hydroxydecanoyl-[acyl-carrier-protein]:NADP+ oxidoreductase | NADP + (R)-3-Hydroxydecanoyl-[acyl-carrier protein] <-> NADPH + H+ + 3-oxodecanoyl-acp | cytosol_0 | 1.1.1.100, 2.3.1.85, 2.3.1.86 | Aeromonas_bestiarum_S23_bc23__testmultiplegenomes.RAST.CDS.145 or Aeromonas_bestiarum_S23_bc23__testmultiplegenomes.RAST.CDS.1418 | -
rxn05458_c0: Acyl carrier protein acetyltransferase | CoA + H+ + hexadecanoyl-acp <-> Palmitoyl-CoA + ACP | cytosol_0 | - | Aeromonas_bestiarum_S23_bc23__testmultiplegenomes.RAST.CDS.1419 | -
rxn05465_c0: Malonyl CoA acyl carrier protein S malonyltransferase | H+ + Malonyl-CoA + ACP <-> CoA + Malonyl-acyl-carrierprotein- | cytosol_0 | 2.3.1.39, 2.3.1.85, 2.3.1.86 | (Aeromonas_bestiarum_S23_bc23__testmultiplegenomes.RAST.CDS.131 or Aeromonas_bestiarum_S23_bc23__testmultiplegenomes.RAST.CDS.1417 or Aeromonas_bestiarum_S23_bc23__testmultiplegenomes.RAST.CDS.132) or Aeromonas_bestiarum_S23_bc23__testmultiplegenomes.RAST.CDS.1419 | -
rxn05346_c0: butyryl acyl carrier protein malonyl acyl carrier protein C acyltransferase decarboxylating | Butyryl-ACP + Malonyl-acyl-carrierprotein- -> CO2 + 3-Oxohexanoyl-[acp] + ACP | cytosol_0 | 2.3.1.179, 2.3.1.180, 2.3.1.41 | Aeromonas_bestiarum_S23_bc23__testmultiplegenomes.RAST.CDS.1155 or Aeromonas_bestiarum_S23_bc23__testmultiplegenomes.RAST.CDS.146 or Aeromonas_bestiarum_S23_bc23__testmultiplegenomes.RAST.CDS.1416 or Aeromonas_bestiarum_S23_bc23__testmultiplegenomes.RAST.CDS.143 or Aeromonas_bestiarum_S23_bc23__testmultiplegenomes.RAST.CDS.129 | -
rxn05337_c0: (3R)-3-Hydroxyhexanoyl-[acyl-carrier-protein]:NADP+ oxidoreductase | NADP + D-3-Hydroxyhexanoyl-[acp] <-> NADPH + 3-Oxohexanoyl-[acp] | cytosol_0 | 1.1.1.100, 2.3.1.85, 2.3.1.86 | Aeromonas_bestiarum_S23_bc23__testmultiplegenomes.RAST.CDS.145 or Aeromonas_bestiarum_S23_bc23__testmultiplegenomes.RAST.CDS.1418 | -
rxn05349_c0: acetyl-CoA:[acyl-carrier-protein] S-acetyltransferase | Acetyl-CoA + ACP <-> CoA + Acetyl-ACP | cytosol_0 | 2.3.1.179, 2.3.1.180, 2.3.1.38 | Aeromonas_bestiarum_S23_bc23__testmultiplegenomes.RAST.CDS.1417 or Aeromonas_bestiarum_S23_bc23__testmultiplegenomes.RAST.CDS.132 or Aeromonas_bestiarum_S23_bc23__testmultiplegenomes.RAST.CDS.131 | -
rxn05347_c0: Acyl acyl carrier protein malonyl acyl carrier protein C acyltransferase decarboxylating | Malonyl-acyl-carrierprotein- + Acetyl-ACP -> CO2 + Acetoacetyl-ACP + ACP | cytosol_0 | 2.3.1.179, 2.3.1.180, 2.3.1.41 | Aeromonas_bestiarum_S23_bc23__testmultiplegenomes.RAST.CDS.1155 or Aeromonas_bestiarum_S23_bc23__testmultiplegenomes.RAST.CDS.146 or Aeromonas_bestiarum_S23_bc23__testmultiplegenomes.RAST.CDS.1416 or Aeromonas_bestiarum_S23_bc23__testmultiplegenomes.RAST.CDS.143 or Aeromonas_bestiarum_S23_bc23__testmultiplegenomes.RAST.CDS.129 | -
rxn05339_c0: (3R)-3-Hydroxybutanoyl-[acyl-carrier protein]:NADP+ oxidoreductase | NADP + (R)-3-Hydroxybutanoyl-[acyl-carrier protein] <-> NADPH + Acetoacetyl-ACP | cytosol_0 | 1.1.1.100, 2.3.1.85, 2.3.1.86 | Aeromonas_bestiarum_S23_bc23__testmultiplegenomes.RAST.CDS.145 or Aeromonas_bestiarum_S23_bc23__testmultiplegenomes.RAST.CDS.1418 | -
rxn05350_c0: hexanoyl acyl carrier protein malonyl acyl carrier protein C acyltransferase decarboxylating | H+ + Hexanoyl-ACP + Malonyl-acyl-carrierprotein- -> CO2 + 3-oxooctanoyl-acp + ACP | cytosol_0 | 2.3.1.179, 2.3.1.180, 2.3.1.41 | Aeromonas_bestiarum_S23_bc23__testmultiplegenomes.RAST.CDS.1155 or Aeromonas_bestiarum_S23_bc23__testmultiplegenomes.RAST.CDS.146 or Aeromonas_bestiarum_S23_bc23__testmultiplegenomes.RAST.CDS.1416 or Aeromonas_bestiarum_S23_bc23__testmultiplegenomes.RAST.CDS.143 or Aeromonas_bestiarum_S23_bc23__testmultiplegenomes.RAST.CDS.129 | -
rxn05341_c0: (3R)-3-Hydroxyoctanoyl-[acyl-carrier-protein]:NADP+ oxidoreductase | NADP + (R)-3-Hydroxyoctanoyl-[acyl-carrier protein] <-> NADPH + H+ + 3-oxooctanoyl-acp | cytosol_0 | 1.1.1.100, 2.3.1.85, 2.3.1.86 | Aeromonas_bestiarum_S23_bc23__testmultiplegenomes.RAST.CDS.145 or Aeromonas_bestiarum_S23_bc23__testmultiplegenomes.RAST.CDS.1418 | -
rxn08766_c0: FabH | Acetyl-CoA + Malonyl-acyl-carrierprotein- -> CoA + CO2 + Acetoacetyl-ACP | cytosol_0 | 2.3.1.180 | Aeromonas_bestiarum_S23_bc23__testmultiplegenomes.RAST.CDS.2618 or Aeromonas_bestiarum_S23_bc23__testmultiplegenomes.RAST.CDS.1420 | -
rxn05348_c0: Decanoyl acyl carrier protein malonyl acyl carrier protein C acyltransferase decarboxylating | Decanoyl-ACP + Malonyl-acyl-carrierprotein- -> CO2 + 3-oxododecanoyl-acp + ACP | cytosol_0 | 2.3.1.179, 2.3.1.180, 2.3.1.41 | Aeromonas_bestiarum_S23_bc23__testmultiplegenomes.RAST.CDS.1155 or Aeromonas_bestiarum_S23_bc23__testmultiplegenomes.RAST.CDS.1416 or Aeromonas_bestiarum_S23_bc23__testmultiplegenomes.RAST.CDS.143 or Aeromonas_bestiarum_S23_bc23__testmultiplegenomes.RAST.CDS.129 | -
rxn05340_c0: (3R)-3-Hydroxydodecanoyl-[acyl-carrier-protein]:NADP+ oxidoreductase | NADP + D-3-Hydroxydodecanoyl-[acp] <-> NADPH + 3-oxododecanoyl-acp | cytosol_0 | 1.1.1.100, 2.3.1.85, 2.3.1.86 | Aeromonas_bestiarum_S23_bc23__testmultiplegenomes.RAST.CDS.1418 | -
rxn05345_c0: dodecanoyl acyl carrier protein malonyl acyl carrier protein C acyltransferase decarboxylating | Dodecanoyl-ACP + Malonyl-acyl-carrierprotein- -> CO2 + 3-oxotetradecanoyl-acp + ACP | cytosol_0 | 2.3.1.179, 2.3.1.180, 2.3.1.41 | Aeromonas_bestiarum_S23_bc23__testmultiplegenomes.RAST.CDS.1155 or Aeromonas_bestiarum_S23_bc23__testmultiplegenomes.RAST.CDS.1416 or Aeromonas_bestiarum_S23_bc23__testmultiplegenomes.RAST.CDS.143 or Aeromonas_bestiarum_S23_bc23__testmultiplegenomes.RAST.CDS.129 | -
rxn05342_c0: 3R 3 Hydroxytetradecanoyl acyl carrier protein NADP plus oxidoreductase | NADP + HMA <-> NADPH + 3-oxotetradecanoyl-acp | cytosol_0 | 1.1.1.100, 2.3.1.85, 2.3.1.86 | Aeromonas_bestiarum_S23_bc23__testmultiplegenomes.RAST.CDS.1418 | -
rxn05344_c0: Tetradecanoyl acyl carrier protein malonyl acyl carrier protein C acyltransferase decarboxylating | Myristoyl-ACP + Malonyl-acyl-carrierprotein- -> CO2 + 3-oxohexadecanoyl-acp + ACP | cytosol_0 | 2.3.1.179, 2.3.1.180, 2.3.1.41 | Aeromonas_bestiarum_S23_bc23__testmultiplegenomes.RAST.CDS.1155 or Aeromonas_bestiarum_S23_bc23__testmultiplegenomes.RAST.CDS.146 or Aeromonas_bestiarum_S23_bc23__testmultiplegenomes.RAST.CDS.1416 or Aeromonas_bestiarum_S23_bc23__testmultiplegenomes.RAST.CDS.143 or Aeromonas_bestiarum_S23_bc23__testmultiplegenomes.RAST.CDS.129 | -
rxn05336_c0: (3R)-3-Hydroxypalmitoyl-[acyl-carrier-protein]:NADP+ oxidoreductase | NADP + R-3-hydroxypalmitoyl-acyl-carrierprotein- <-> NADPH + 3-oxohexadecanoyl-acp | cytosol_0 | 1.1.1.100, 2.3.1.85, 2.3.1.86 | Aeromonas_bestiarum_S23_bc23__testmultiplegenomes.RAST.CDS.145 or Aeromonas_bestiarum_S23_bc23__testmultiplegenomes.RAST.CDS.1418 | -
rxn05329_c0: (3R)-3-Hydroxybutanoyl-[acyl-carrier-protein] hydro-lyase | (R)-3-Hydroxybutanoyl-[acyl-carrier protein] <-> H2O + But-2-enoyl-[acyl-carrier protein] | cytosol_0 | 4.2.1.58 | Aeromonas_bestiarum_S23_bc23__testmultiplegenomes.RAST.CDS.2484 or Aeromonas_bestiarum_S23_bc23__testmultiplegenomes.RAST.CDS.1385 | -
rxn05322_c0: Butyryl acyl carrier protein malonyl CoA C acyltransferasedecarboxylating oxoacyl and enoyl reducing | NADH + 2 H+ + But-2-enoyl-[acyl-carrier protein] -> NAD + Butyryl-ACP | cytosol_0 | 1.3.1.9, 2.3.1.86 | Aeromonas_bestiarum_S23_bc23__testmultiplegenomes.RAST.CDS.3628 or Aeromonas_bestiarum_S23_bc23__testmultiplegenomes.RAST.CDS.968 | -
rxn05335_c0: (3R)-3-Hydroxypalmitoyl-[acyl-carrier-protein] hydro-lyase | HMA <-> H2O + (2E)-Tetradecenoyl-[acp] | cytosol_0 | 2.3.1.85, 2.3.1.86, 4.2.1.59 | Aeromonas_bestiarum_S23_bc23__testmultiplegenomes.RAST.CDS.1385 | -
rxn05323_c0: Tetradecanoyl acyl carrier protein malonyl CoA C acyltransferasedecarboxylating oxoacyl and enoyl reducing | NADH + 2 H+ + (2E)-Tetradecenoyl-[acp] -> NAD + Myristoyl-ACP | cytosol_0 | 1.3.1.9, 2.3.1.86 | Aeromonas_bestiarum_S23_bc23__testmultiplegenomes.RAST.CDS.3628 or Aeromonas_bestiarum_S23_bc23__testmultiplegenomes.RAST.CDS.968 | -
rxn05330_c0: (3R)-3-Hydroxybutanoyl-[acyl-carrier-protein] hydro-lyase | D-3-Hydroxyhexanoyl-[acp] <-> H2O + (2E)-Hexenoyl-[acp] | cytosol_0 | 2.3.1.85, 2.3.1.86, 4.2.1.58 | Aeromonas_bestiarum_S23_bc23__testmultiplegenomes.RAST.CDS.2484 or Aeromonas_bestiarum_S23_bc23__testmultiplegenomes.RAST.CDS.1385 | -
rxn05326_c0: Hexanoyl acyl carrier protein malonyl CoA C acyltransferasedecarboxylating oxoacyl and enoyl reducing | NADH + H+ + (2E)-Hexenoyl-[acp] -> NAD + Hexanoyl-ACP | cytosol_0 | 1.3.1.9, 2.3.1.86 | Aeromonas_bestiarum_S23_bc23__testmultiplegenomes.RAST.CDS.968 or Aeromonas_bestiarum_S23_bc23__testmultiplegenomes.RAST.CDS.3628 | -
rxn00947_c0: Palmitate:CoA ligase (AMP-forming) | ATP + CoA + Palmitate -> PPi + AMP + H+ + Palmitoyl-CoA | cytosol_0 | 6.2.1.3 | Aeromonas_bestiarum_S23_bc23__testmultiplegenomes.RAST.CDS.1469 or Aeromonas_bestiarum_S23_bc23__testmultiplegenomes.RAST.CDS.3001 or Aeromonas_bestiarum_S23_bc23__testmultiplegenomes.RAST.CDS.2780 or Aeromonas_bestiarum_S23_bc23__testmultiplegenomes.RAST.CDS.1127 or Aeromonas_bestiarum_S23_bc23__testmultiplegenomes.RAST.CDS.310 | -
rxn05331_c0: (3R)-3-Hydroxybutanoyl-[acyl-carrier-protein] hydro-lyase | D-3-Hydroxydodecanoyl-[acp] <-> H2O + (2E)-Dodecenoyl-[acp] | cytosol_0 | 2.3.1.85, 2.3.1.86, 4.2.1.58 | Aeromonas_bestiarum_S23_bc23__testmultiplegenomes.RAST.CDS.2484 or Aeromonas_bestiarum_S23_bc23__testmultiplegenomes.RAST.CDS.1385 | -
rxn05324_c0: Dodecanoyl acyl carrier protein malonyl CoA C acyltransferasedecarboxylating oxoacyl and enoyl reducing | NADH + 2 H+ + (2E)-Dodecenoyl-[acp] -> NAD + Dodecanoyl-ACP | cytosol_0 | 1.3.1.9, 2.3.1.86 | Aeromonas_bestiarum_S23_bc23__testmultiplegenomes.RAST.CDS.968 or Aeromonas_bestiarum_S23_bc23__testmultiplegenomes.RAST.CDS.3628 | -
rxn00533_c0: Acetyl-CoA:carbon-dioxide ligase (ADP-forming) | ATP + Acetyl-CoA + H2CO3 -> ADP + Phosphate + H+ + Malonyl-CoA | cytosol_0 | 6.4.1.2 | Aeromonas_bestiarum_S23_bc23__testmultiplegenomes.RAST.CDS.2479 or Aeromonas_bestiarum_S23_bc23__testmultiplegenomes.RAST.CDS.919 | -
rxn05332_c0: (3R)-3-Hydroxypalmitoyl-[acyl-carrier-protein] hydro-lyase | R-3-hydroxypalmitoyl-acyl-carrierprotein- <-> H2O + (2E)-Hexadecenoyl-[acp] | cytosol_0 | 2.3.1.85, 2.3.1.86, 4.2.1.61 | Aeromonas_bestiarum_S23_bc23__testmultiplegenomes.RAST.CDS.2484 or Aeromonas_bestiarum_S23_bc23__testmultiplegenomes.RAST.CDS.1385 | -
rxn05328_c0: Hexadecanoyl acyl carrier protein malonyl CoA C acyltransferasedecarboxylating oxoacyl and enoyl reducing | NADH + H+ + (2E)-Hexadecenoyl-[acp] -> NAD + hexadecanoyl-acp | cytosol_0 | 1.3.1.9, 2.3.1.86 | Aeromonas_bestiarum_S23_bc23__testmultiplegenomes.RAST.CDS.3628 or Aeromonas_bestiarum_S23_bc23__testmultiplegenomes.RAST.CDS.968 | -
rxn05333_c0: (3R)-3-Hydroxybutanoyl-[acyl-carrier-protein] hydro-lyase | (R)-3-Hydroxydecanoyl-[acyl-carrier protein] <-> H2O + H+ + (2E)-Decenoyl-[acp] | cytosol_0 | 2.3.1.85, 2.3.1.86, 4.2.1.58 | Aeromonas_bestiarum_S23_bc23__testmultiplegenomes.RAST.CDS.1385 | -
rxn05327_c0: Decanoyl acyl carrier protein malonyl CoA C acyltransferasedecarboxylating oxoacyl and enoyl reducing | NADH + 2 H+ + (2E)-Decenoyl-[acp] -> NAD + Decanoyl-ACP | cytosol_0 | 1.3.1.9, 2.3.1.86 | Aeromonas_bestiarum_S23_bc23__testmultiplegenomes.RAST.CDS.3628 or Aeromonas_bestiarum_S23_bc23__testmultiplegenomes.RAST.CDS.968 | -
rxn07455_c0: decenoyl-[acyl-carrier-protein] delta2-trans-delta3-cis-isomerase | (2E)-Decenoyl-[acp] <-> cis-3-Decenoyl-[acyl-carrier protein] | cytosol_0 | 5.3.3.14 | Aeromonas_bestiarum_S23_bc23__testmultiplegenomes.RAST.CDS.1385 or Aeromonas_bestiarum_S23_bc23__testmultiplegenomes.RAST.CDS.1385 | -